Nicotinate and nicotinamide metabolism - Pseudoclavibacter triregionum
KEGG pathway psev00760
Organism: Pseudoclavibacter triregionum (Prokaryotes > Bacteria > Actinomycetota > Pseudoclavibacter)
Genes are placed on KEGG's reference pathway by orthology. The organism may not use every step.
Class: Metabolism > Metabolism of cofactors and vitamins

NAD biosynthesis, aspartate => quinolinate => NAD (module M00115, partly present)
Step 1: L-Aspartate => Iminoaspartate. L-Aspartate + NAD+ <=> Iminoaspartate + NADH + H+ (R07410, EC 1.4.1.21). Catalysed by aspartate dehydrogenase: nadX (USB125703_00894). Alternatively: L-Aspartate + NADP+ <=> Iminoaspartate + NADPH + H+ (R07407, EC 1.4.1.21). Catalysed by aspartate dehydrogenase: nadX.
Step 2: Iminoaspartate => Quinolinate. Reaction R04292. No gene is listed for this step.
Step 3: Quinolinate => Nicotinate D-ribonucleotide. Reaction R03348. No gene is listed for this step.
Step 4: Nicotinate D-ribonucleotide <=> Deamino-NAD+. ATP + Nicotinate D-ribonucleotide <=> Diphosphate + Deamino-NAD+ (R03005, EC 2.7.7.18). Catalysed by nicotinate-nucleotide adenylyltransferase: nadD (USB125703_00056).
Step 5: Deamino-NAD+ => NAD+. ATP + Deamino-NAD+ + Ammonia <=> AMP + Diphosphate + NAD+ (R00189, EC 6.3.1.5). Catalysed by NAD+ synthase: nadE (USB125703_00125).

Further reactions
Succinate semialdehyde => Succinate. Succinate semialdehyde + NAD+ + H2O <=> Succinate + NADH + H+ (R00713, EC 1.2.1.16). Catalysed by succinate-semialdehyde dehydrogenase / glutarate-semialdehyde dehydrogenase: sad_1 (USB125703_00486), sad_2 (USB125703_00764), gabD1 (USB125703_01833).
Succinate semialdehyde => Succinate. Succinate semialdehyde + NADP+ + H2O <=> Succinate + NADPH + H+ (R00714, EC 1.2.1.16, 1.2.1.79). Catalysed by succinate-semialdehyde dehydrogenase / glutarate-semialdehyde dehydrogenase: sad_1, sad_2, gabD1.
Nicotinate D-ribonucleotide <=> Nicotinate. Nicotinate D-ribonucleotide + Diphosphate + ADP + Orthophosphate <=> Nicotinate + 5-Phospho-alpha-D-ribose 1-diphosphate + ATP + H2O + H+ (R01724, EC 6.3.4.21). Catalysed by nicotinate phosphoribosyltransferase: pncB1 (USB125703_01503).
Nicotinate D-ribonucleotide => Nicotinate D-ribonucleoside. Nicotinate D-ribonucleotide + H2O <=> Nicotinate D-ribonucleoside + Orthophosphate (R03346, EC 3.1.3.5). Catalysed by 5'-nucleotidase: yhcR (USB125703_00518).
Nicotinate D-ribonucleoside <=> Nicotinate. Nicotinate D-ribonucleoside + Orthophosphate <=> Nicotinate + alpha-D-Ribose 1-phosphate + H+ (R02295, EC 2.4.2.1). Catalysed by purine-nucleoside phosphorylase: punA (USB125703_01014).
Deamino-NAD+ => Nicotinate D-ribonucleotide. Deamino-NAD+ + H2O <=> AMP + Nicotinate D-ribonucleotide (R03004, EC 3.6.1.22). Catalysed by NAD+ diphosphatase: nudC (USB125703_01458).
Nicotinamide => Nicotinate. Nicotinamide + H2O <=> Nicotinate + Ammonia (R01268, EC 3.5.1.19). Catalysed by nicotinamidase/pyrazinamidase: pncA (USB125703_00964).
NAD+ => Nicotinamide D-ribonucleotide. NAD+ + H2O <=> AMP + Nicotinamide D-ribonucleotide (R00103, EC 3.6.1.22). Catalysed by NAD+ diphosphatase: nudC.
Nicotinamide D-ribonucleotide <=> NAD+. ATP + Nicotinamide D-ribonucleotide <=> Diphosphate + NAD+ (R00137, EC 2.7.7.18). Catalysed by nicotinate-nucleotide adenylyltransferase: nadD.
NAD+ => NADP+. ATP + NAD+ <=> ADP + NADP+ (R00104, EC 2.7.1.23). Catalysed by NAD+ kinase: ppnK (USB125703_02085).
Nicotinamide D-ribonucleotide => Nicotinate D-ribonucleotide. Nicotinamide D-ribonucleotide + H2O <=> Nicotinate D-ribonucleotide + Ammonia (R02322, EC 3.5.1.42). Catalysed by nicotinamide-nucleotide amidase: USB125703_00005, USB125703_00602.
Nicotinamide D-ribonucleotide => Nicotinamide-beta-riboside. Nicotinamide D-ribonucleotide + H2O <=> Nicotinamide-beta-riboside + Orthophosphate (R02323, EC 3.1.3.5). Catalysed by 5'-nucleotidase: yhcR.
Nicotinamide-beta-riboside <=> Nicotinamide. Nicotinamide-beta-riboside + Orthophosphate <=> Nicotinamide + alpha-D-Ribose 1-phosphate (R02294, EC 2.4.2.1). Catalysed by purine-nucleoside phosphorylase: punA.
